Organism: Aspergillus aculeatus ATCC 16872. Proteins placed by automatic annotation (unreviewed entries).

Sub-pathway: allantoate from (S)-allantoin
Step 1 of 1: allantoinase (EC 3.5.2.5). Genes: ASPACDRAFT_51309 (A0A1L9WZ35)
  (S)-allantoin + H2O = allantoate + H(+) [RHEA:17029]

Pathway: (S)-allantoin degradation (nitrogen metabolism) in Aspergillus aculeatus ATCC 16872.
